CTP biosynthesis via de novo pathway in Propionispira arboris

Class: Pyrimidine metabolism. Proteins placed by automatic annotation (unreviewed entries).

Sub-pathway: UDP from UMP (UMPK route)
Step 1 of 1: UMP kinase (EC 2.7.4.22). Genes: pyrH (SAMN05660742_11270, A0A1H7AFH0)
  UMP + ATP = UDP + ADP [RHEA:24400]

Sub-pathway: CTP from UDP
Step 2 of 2: CTP synthase (glutamine hydrolyzing) (EC 6.3.4.2). Genes: SAMN05660742_105151 (A0A1H6XWX0)
  UTP + L-glutamine + ATP + H2O = CTP + L-glutamate + ADP + phosphate + 2 H(+) [RHEA:26426]
Step 2 of 2: CTP synthase (glutamine hydrolyzing) (EC 6.3.4.2). Genes: pyrG (SAMN05660742_12525, A0A1H7D1G6)
  UTP + L-glutamine + ATP + H2O = CTP + L-glutamate + ADP + phosphate + 2 H(+) [RHEA:26426]
  UTP + NH4(+) + ATP = CTP + ADP + phosphate + 2 H(+) [RHEA:16597]
  L-glutamine + H2O = L-glutamate + NH4(+) [RHEA:15889]
